EMBL GEMs Aerococcus suis DSM 21500: Butanoate metabolism
Organism: Aerococcus suis DSM 21500
3 reactions and 1 gene.
The model file names no subsystems; reactions are grouped by the subsystem or pathway that their identifiers have in BiGG, VMH, KEGG or MetaCyc, so a group may be only a fragment of its pathway.

1. Butyrate kinase, EC 2.7.2.7
   ATP + Butyrate (n-C4:0) => ADP + Butanoyl phosphate  (cytosol)

2. Phosphate butyryltransferase, EC 2.3.1.19
   Butanoyl-CoA + Phosphate <=> CoA + Butanoyl phosphate  (cytosol)
   Genes: WP_084097701.1

3. HCO3 equilibration reaction, EC 4.2.1.1
   CO2 + H2O <=> H+ + Bicarbonate  (cytosol)
   Genes: none (spontaneous)